Organism: Abiotrophia defectiva FDAARGOS 785, genome GCF_013267415.1 (Bacilli); 11 of 18 orthologous groups of one pathway present.

- Pgi, Glucose-6-phosphate isomerase (COG0166; EC 5.3.1.9): FOC79_RS05525 (WP_023392267.1, 447 aa)
  alpha-D-glucose 6-phosphate = beta-D-fructose 6-phosphate
- PfkA, 6-phosphofructokinase, ATP- or PPi-dependent (COG0205; EC 2.7.1.11;EC 2.7.1.90): FOC79_RS08210 (WP_023391986.1, 321 aa)
  beta-D-fructose 6-phosphate + ATP = beta-D-fructose 1,6-bisphosphate + ADP + H(+); beta-D-fructose 6-phosphate + diphosphate = beta-D-fructose 1,6-bisphosphate + phosphate + H(+)
- RbsK, 6-phosphofructokinase, ribokinase family (COG0524; EC 2.7.1.11): FOC79_RS04390 (WP_023392516.1, 366 aa)
  beta-D-fructose 6-phosphate + ATP = beta-D-fructose 1,6-bisphosphate + ADP + H(+)
- Fba, Fructose bisphosphate aldolase, class II (COG0191; EC 4.1.2.13): FOC79_RS04325 (WP_035364966.1, 285 aa)
  beta-D-fructose 1,6-bisphosphate = D-glyceraldehyde 3-phosphate + dihydroxyacetone phosphate
- TpiA, Triosephosphate isomerase (COG0149; EC 5.3.1.1): FOC79_RS01375 (WP_023391044.1, 251 aa), FOC79_RS02235 (WP_023391216.1, 230 aa)
  D-glyceraldehyde 3-phosphate = dihydroxyacetone phosphate
- GapA, Glyceraldehyde-3-phosphate dehydrogenase (COG0057; EC 1.2.1.12): FOC79_RS01385 (WP_023391046.1, 333 aa)
  D-glyceraldehyde 3-phosphate + phosphate + NAD(+) = (2R)-3-phospho-glyceroyl phosphate + NADH + H(+)
- Pgk, 3-phosphoglycerate kinase (COG0126; EC 2.7.2.3): FOC79_RS01380 (WP_023391045.1, 396 aa)
  (2R)-3-phosphoglycerate + ATP = (2R)-3-phospho-glyceroyl phosphate + ADP
- GpmA, Phosphoglycerate mutase, BPG-dependent (COG0588; EC 5.4.2.11): FOC79_RS09290 (WP_035363779.1, 250 aa)
  (2R)-2-phosphoglycerate = (2R)-3-phosphoglycerate
- GpmI, Phosphoglycerate mutase, BPG-independent (COG0696; EC 5.4.2.12): FOC79_RS01370 (WP_023391043.1, 509 aa)
  (2R)-2-phosphoglycerate = (2R)-3-phosphoglycerate
- Eno, Enolase (COG0148; EC 4.2.1.11): FOC79_RS01365 (WP_023391042.1, 432 aa)
  (2R)-2-phosphoglycerate = phosphoenolpyruvate + H2O
- PykF, Pyruvate kinase (COG0469; EC 2.7.1.40): FOC79_RS08215 (WP_023391987.1, 585 aa)
  pyruvate + ATP = phosphoenolpyruvate + ADP + H(+)
Not found in this genome: Glk (COG0837), Hxk (COG5026), OxdD (COG2140), Pfk2 (COG4809), Fba1 (COG3588), FbaB (COG1830), ApgM (COG3635)

Pathway or system: Glycolysis.
